RNA biosynthesis > RNA polymerase II-dependent transcription > transcription initiation > TFIIf basal transcription factor heterodimer > subunit beta
Carpinus fangiana, MapMan bin assignment (PLAZA 5.0)

Identifier: 15.3.3.4.2
Parent bin: RNA biosynthesis > RNA polymerase II-dependent transcription > transcription initiation > TFIIf basal transcription factor heterodimer

Genes assigned to this bin (3):
- Cfa024374
- Cfa001605
- Cfa013895
